DUMP biosynthesis in Achromobacter pestifer

Class: Pyrimidine metabolism. Proteins placed by automatic annotation (unreviewed entries).

Sub-pathway: dUMP from dCTP (dUTP route)
Step 1 of 2: dCTP deaminase (EC 3.5.4.13). Genes: dcd (LMG3431_02807, A0A6S6YZ86), dcd (FOC84_17565, A0A7D4E6X0)
  dCTP + H2O + H(+) = dUTP + NH4(+) [RHEA:22680]
